beta-Lactam resistance - Rhodopseudomonas palustris BisB18
KEGG pathway rpc01501
Organism: Rhodopseudomonas palustris BisB18 (Prokaryotes > Bacteria > Alphaproteobacteria > Rhodopseudomonas)
Projected from a reference pathway through KEGG orthologs, so not all of it need apply to this organism.
Class: Human Diseases > Drug resistance: antimicrobial

[Interactions and regulation (reference wiring, genes placed by orthology)]
- RPC_2736 [adeS] indirectly activates RPC_2730 [adeA] and RPC_2729 [adeB].
- RPC_3398 [oxa] inhibits beta-Lactam antibiotics.
- beta-Lactam antibiotics inhibits RPC_1787 [mrcA]/RPC_2852 [mrcA]/RPC_0453 [mrcA], RPC_2188 [ftsI] and the complex of RPC_3372 [acrB] group (RPC_3372 [acrB], RPC_4635 [acrB], RPC_1871 [acrB], RPC_3585 [acrB], RPC_1190 [acrB], RPC_2729 [adeB]) + RPC_4636 [acrA] group (RPC_4636 [acrA], RPC_1870 [acrA], RPC_3371 [acrA], RPC_1189 [acrA], RPC_3586 [acrA], RPC_4616 [acrA], RPC_2730 [adeA]) + RPC_2568 [tolC]/RPC_2557 [oprM].
- beta-Lactam antibiotics indirectly activates RPC_0770 [ampG].
- RPC_0770 [ampG] indirectly activates RPC_2510 [nagZ].
- RPC_2728 [penP] inhibits beta-Lactam antibiotics.
- RPC_2735 [adeR] indirectly activates RPC_2730 [adeA] and RPC_2729 [adeB].

[Genes]
- RPC_0770: major facilitator superfamily MFS_1 [K08218]
- RPC_2510: Beta-N-acetylhexosaminidase [K01207; EC 3.2.1.52]
- RPC_2728: Beta-lactamase [K17836; EC 3.5.2.6]
- RPC_4636: secretion protein HlyD [K03585]
- RPC_1870: secretion protein HlyD [K03585]
- RPC_3371: secretion protein HlyD [K03585]
- RPC_1189: secretion protein HlyD [K03585]
- RPC_3586: secretion protein HlyD [K03585]
- RPC_4616: secretion protein HlyD [K03585]
- RPC_3372: acriflavin resistance protein [K18138]
- RPC_4635: Hydrophobe/amphiphile efflux-1 HAE1 [K18138]
- RPC_1871: Hydrophobe/amphiphile efflux-1 HAE1 [K18138]
- RPC_3585: Hydrophobe/amphiphile efflux-1 HAE1 [K18138]
- RPC_1190: Hydrophobe/amphiphile efflux-1 HAE1 [K18138]
- RPC_2557: RND efflux system, outer membrane lipoprotein, NodT [K18139]
- RPC_2736: periplasmic sensor signal transduction histidine kinase [K18143; EC 2.7.13.3]
- RPC_2735: two component transcriptional regulator, winged helix family [K18144]
- RPC_2730: secretion protein HlyD [K18145]
- RPC_2729: Hydrophobe/amphiphile efflux-1 HAE1 [K18146]
- RPC_2568: Type I secretion outer membrane protein, TolC [K12340]
- RPC_1787: Penicillin-binding protein 1A [K05366; EC 2.4.99.28, 3.4.16.4]
- RPC_2852: Penicillin-binding protein 1A [K05366; EC 2.4.99.28, 3.4.16.4]
- RPC_0453: Penicillin-binding protein 1A [K05366; EC 2.4.99.28, 3.4.16.4]
- RPC_2188: Peptidoglycan glycosyltransferase [K03587; EC 3.4.16.4]
- RPC_3398: Beta-lactamase [K17838; EC 3.5.2.6]

[Modules complete in this genome]
- Multidrug resistance, efflux pump AdeABC (M00649)
